Rsa1.0_00030.1_g00022.1 targets
Raphanus sativus, PlantRegMap

Method: promoter motif matches that lie in conserved elements or pass the FunTFBS conservation filter

Targets with a functional binding site (FunTFBS) (38):
Rsa1.0_04332.1_g00005.1, Rsa1.0_00039.1_g00039.1, Rsa1.0_02377.1_g00005.1, Rsa1.0_03288.1_g00001.1, Rsa1.0_02442.1_g00005.1, Rsa1.0_00487.1_g00010.1, Rsa1.0_01762.1_g00003.1, Rsa1.0_00391.1_g00005.1, Rsa1.0_02274.1_g00002.1, Rsa1.0_03003.1_g00002.1, Rsa1.0_01534.1_g00002.1, Rsa1.0_00077.1_g00003.1, Rsa1.0_00529.1_g00007.1, Rsa1.0_02275.1_g00001.1, Rsa1.0_01741.1_g00003.1, Rsa1.0_04902.1_g00003.1, Rsa1.0_00121.1_g00008.1, Rsa1.0_00114.1_g00021.1, Rsa1.0_00870.1_g00004.1, Rsa1.0_00161.1_g00037.1, Rsa1.0_01279.1_g00003.1, Rsa1.0_01756.1_g00008.1, Rsa1.0_00506.1_g00005.1, Rsa1.0_00160.1_g00021.1, Rsa1.0_03164.1_g00003.1,
Rsa1.0_02550.1_g00006.1, Rsa1.0_02946.1_g00005.1, Rsa1.0_00335.1_g00008.1, Rsa1.0_05630.1_g00002.1, Rsa1.0_05519.1_g00003.1, Rsa1.0_00008.1_g00051.1, Rsa1.0_00017.1_g00109.1, Rsa1.0_02244.1_g00006.1, Rsa1.0_02625.1_g00011.1, Rsa1.0_01433.1_g00004.1, Rsa1.0_01819.1_g00007.1, Rsa1.0_00720.1_g00016.1, Rsa1.0_01266.1_g00002.1

Targets with a motif in a conserved element (142):
Rsa1.0_00005.1_g00007.1, Rsa1.0_00006.1_g00055.1, Rsa1.0_00009.1_g00039.1, Rsa1.0_00015.1_g00048.1, Rsa1.0_00016.1_g00082.1, Rsa1.0_00018.1_g00020.1, Rsa1.0_00023.1_g00031.1, Rsa1.0_00025.1_g00042.1, Rsa1.0_00036.1_g00026.1, Rsa1.0_00047.1_g00027.1, Rsa1.0_00050.1_g00014.1, Rsa1.0_00056.1_g00015.1, Rsa1.0_00065.1_g00039.1, Rsa1.0_00076.1_g00014.1, Rsa1.0_00087.1_g00062.1, Rsa1.0_00087.1_g00064.1, Rsa1.0_00092.1_g00042.1, Rsa1.0_00107.1_g00059.1, Rsa1.0_00107.1_g00060.1, Rsa1.0_00113.1_g00022.1, Rsa1.0_00123.1_g00018.1, Rsa1.0_00123.1_g00055.1, Rsa1.0_00123.1_g00056.1, Rsa1.0_00128.1_g00015.1, Rsa1.0_00131.1_g00036.1,
Rsa1.0_00152.1_g00043.1, Rsa1.0_00173.1_g00013.1, Rsa1.0_00174.1_g00001.1, Rsa1.0_00198.1_g00040.1, Rsa1.0_00228.1_g00024.1, Rsa1.0_00228.1_g00025.1, Rsa1.0_00269.1_g00029.1, Rsa1.0_00269.1_g00030.1, Rsa1.0_00275.1_g00017.1, Rsa1.0_00292.1_g00005.1, Rsa1.0_00329.1_g00045.1, Rsa1.0_00350.1_g00003.1, Rsa1.0_00356.1_g00003.1, Rsa1.0_00362.1_g00001.1, Rsa1.0_00363.1_g00017.1, Rsa1.0_00380.1_g00024.1, Rsa1.0_00404.1_g00014.1, Rsa1.0_00415.1_g00010.1, Rsa1.0_00416.1_g00016.1, Rsa1.0_00423.1_g00015.1, Rsa1.0_00438.1_g00005.1, Rsa1.0_00447.1_g00010.1, Rsa1.0_00451.1_g00040.1, Rsa1.0_00457.1_g00007.1, Rsa1.0_00457.1_g00008.1,
Rsa1.0_00489.1_g00004.1, Rsa1.0_00508.1_g00015.1, Rsa1.0_00529.1_g00005.1, Rsa1.0_00549.1_g00001.1, Rsa1.0_00586.1_g00001.1, Rsa1.0_00626.1_g00002.1, Rsa1.0_00627.1_g00015.1, Rsa1.0_00663.1_g00016.1, Rsa1.0_00663.1_g00017.1, Rsa1.0_00724.1_g00008.1, Rsa1.0_00739.1_g00014.1, Rsa1.0_00810.1_g00003.1, Rsa1.0_00816.1_g00004.1, Rsa1.0_00816.1_g00007.1, Rsa1.0_00837.1_g00011.1, Rsa1.0_00838.1_g00007.1, Rsa1.0_00845.1_g00007.1, Rsa1.0_00852.1_g00005.1, Rsa1.0_00890.1_g00005.1, Rsa1.0_00896.1_g00010.1, Rsa1.0_00909.1_g00004.1, Rsa1.0_00915.1_g00006.1, Rsa1.0_00915.1_g00007.1, Rsa1.0_00928.1_g00001.1, Rsa1.0_00954.1_g00008.1,
Rsa1.0_00960.1_g00007.1, Rsa1.0_01004.1_g00011.1, Rsa1.0_01021.1_g00004.1, Rsa1.0_01057.1_g00002.1, Rsa1.0_01063.1_g00003.1, Rsa1.0_01079.1_g00003.1, Rsa1.0_01182.1_g00012.1, Rsa1.0_01190.1_g00005.1, Rsa1.0_01234.1_g00008.1, Rsa1.0_01234.1_g00009.1, Rsa1.0_01249.1_g00013.1, Rsa1.0_01322.1_g00002.1, Rsa1.0_01391.1_g00002.1, Rsa1.0_01448.1_g00011.1, Rsa1.0_01504.1_g00010.1, Rsa1.0_01583.1_g00005.1, Rsa1.0_01588.1_g00009.1, Rsa1.0_01609.1_g00006.1, Rsa1.0_01613.1_g00007.1, Rsa1.0_01654.1_g00009.1, Rsa1.0_01721.1_g00001.1, Rsa1.0_01732.1_g00005.1, Rsa1.0_01811.1_g00004.1, Rsa1.0_01903.1_g00004.1, Rsa1.0_01961.1_g00003.1,
Rsa1.0_02103.1_g00006.1, Rsa1.0_02124.1_g00001.1, Rsa1.0_02139.1_g00005.1, Rsa1.0_02167.1_g00004.1, Rsa1.0_02168.1_g00003.1, Rsa1.0_02295.1_g00013.1, Rsa1.0_02345.1_g00006.1, Rsa1.0_02349.1_g00008.1, Rsa1.0_02374.1_g00005.1, Rsa1.0_02452.1_g00002.1, Rsa1.0_02452.1_g00003.1, Rsa1.0_02505.1_g00010.1, Rsa1.0_02767.1_g00001.1, Rsa1.0_02791.1_g00004.1, Rsa1.0_02874.1_g00002.1, Rsa1.0_02876.1_g00007.1, Rsa1.0_03032.1_g00006.1, Rsa1.0_03163.1_g00003.1, Rsa1.0_03205.1_g00002.1, Rsa1.0_03229.1_g00003.1, Rsa1.0_03308.1_g00004.1, Rsa1.0_03344.1_g00001.1, Rsa1.0_03523.1_g00002.1, Rsa1.0_03784.1_g00001.1, Rsa1.0_03790.1_g00002.1,
Rsa1.0_04139.1_g00004.1, Rsa1.0_04177.1_g00004.1, Rsa1.0_04282.1_g00003.1, Rsa1.0_04287.1_g00003.1, Rsa1.0_04387.1_g00004.1, Rsa1.0_04387.1_g00005.1, Rsa1.0_04819.1_g00005.1, Rsa1.0_04835.1_g00003.1, Rsa1.0_04881.1_g00002.1, Rsa1.0_05105.1_g00003.1, Rsa1.0_05199.1_g00001.1, Rsa1.0_05233.1_g00004.1, Rsa1.0_05306.1_g00002.1, Rsa1.0_05504.1_g00002.1, Rsa1.0_05820.1_g00002.1, Rsa1.0_06069.1_g00004.1, Rsa1.0_07022.1_g00001.1
